Amino acid metabolism > biosynthesis > shikimate family > tryptophan > tryptophan synthase heterodimer
Salvia bowleyana, MapMan bin assignment (PLAZA 5.0)

Identifier: 4.1.5.3.5
Parent bin: Amino acid metabolism > biosynthesis > shikimate family > tryptophan
Child terms with annotated genes: Amino acid metabolism > biosynthesis > shikimate family > tryptophan > tryptophan synthase heterodimer > subunit alpha (1); Amino acid metabolism > biosynthesis > shikimate family > tryptophan > tryptophan synthase heterodimer > subunit beta (1)

Amino acid metabolism > biosynthesis > shikimate family > tryptophan > tryptophan synthase heterodimer > subunit alpha (1):
- SalBow4G1970

Amino acid metabolism > biosynthesis > shikimate family > tryptophan > tryptophan synthase heterodimer > subunit beta (1):
- SalBow7G0214
